EMBL GEMs Desulfovibrio gracilis DSM 16080: Nitrogen metabolism
Organism: Desulfovibrio gracilis DSM 16080
4 reactions and 1 gene.
The model file names no subsystems; reactions are grouped by the subsystem or pathway that their identifiers have in BiGG, VMH, KEGG or MetaCyc, so a group may be only a fragment of its pathway.

- CO2 + 5,10-Methylenetetrahydrofolate + NADH + Ammonium -> Glycine + NAD+ + 5,6,7,8-Tetrahydrofolate in the cytosol. GLYCL 2 (EC 2.1.2.10), encoded by WP_078716768.1.
- Ubiquinol-8 [cytosol] + Nitrate [periplasm] -> Ubiquinone-8 [cytosol] + H2O [periplasm] + Nitrite [periplasm]. Nitrate reductase (Ubiquinol-8), no gene assigned.
- 3 Ubiquinol-8 [cytosol] + 2 H+ [periplasm] + Nitrite [periplasm] -> 3 Ubiquinone-8 [cytosol] + 2 H2O [periplasm] + Ammonium [periplasm]. Nitrite Reductase (Ubiquinole-8, periplasm), no gene assigned.
- 3 Menaquinol 8 [cytosol] + 2 H+ [periplasm] + Nitrite [periplasm] -> 3 Menaquinone 8 [cytosol] + 2 H2O [periplasm] + Ammonium [periplasm]. Nitrite Reductase (Menaquinole-8, periplasm), no gene assigned.